Pathway: Porphyrin metabolism - Ralstonia solanacearum PSI07
KEGG pathway rsl00860
Organism: Ralstonia solanacearum PSI07 (Prokaryotes > Bacteria > Betaproteobacteria > Ralstonia)
Derived from the reference map by orthology, which does not show that the pathway is active here.
Class: Metabolism > Metabolism of cofactors and vitamins

[Heme biosynthesis, plants and bacteria, glutamate => heme (module M00121, complete in this genome)]
1. L-Glutamate => L-Glutamyl-tRNA(Glu). tRNA(Glu) + L-Glutamate + ATP <=> L-Glutamyl-tRNA(Glu) + Diphosphate + AMP (R05578, EC 6.1.1.17). Catalysed by glutamyl-tRNA synthetase: gltX (RPSI07_2198).
2. L-Glutamyl-tRNA(Glu) => (S)-4-Amino-5-oxopentanoate. L-Glutamyl-tRNA(Glu) + NADPH + H+ <=> (S)-4-Amino-5-oxopentanoate + tRNA(Glu) + NADP+ (R04109, EC 1.2.1.70). Catalysed by glutamyl-tRNA reductase: hemA (RPSI07_0602).
3. (S)-4-Amino-5-oxopentanoate => 5-Aminolevulinate. 5-Aminolevulinate <=> (S)-4-Amino-5-oxopentanoate (R02272, EC 5.4.3.8). Catalysed by glutamate-1-semialdehyde 2,1-aminomutase: hemL (RPSI07_2684), RPSI07_1587.
4. 5-Aminolevulinate => Porphobilinogen. 2 5-Aminolevulinate <=> Porphobilinogen + 2 H2O (R00036, EC 4.2.1.24). Catalysed by porphobilinogen synthase: hemB (RPSI07_0509).
5. Porphobilinogen => Hydroxymethylbilane. 4 Porphobilinogen + H2O <=> Hydroxymethylbilane + 4 Ammonia (R00084, EC 2.5.1.61). Catalysed by hydroxymethylbilane synthase: hemC (RPSI07_1115).
6. Hydroxymethylbilane => Uroporphyrinogen III. Hydroxymethylbilane <=> Uroporphyrinogen III + H2O (R03165, EC 4.2.1.75). Catalysed by uroporphyrinogen III methyltransferase / synthase: RPSI07_1116.
7. Uroporphyrinogen III => Coproporphyrinogen III. Uroporphyrinogen III <=> Coproporphyrinogen III + 4 CO2 (R03197, EC 4.1.1.37). Catalysed by uroporphyrinogen decarboxylase: hemE (RPSI07_0140).
8. Coproporphyrinogen III => Protoporphyrinogen IX. Coproporphyrinogen III + Oxygen <=> Protoporphyrinogen IX + 2 CO2 + 2 H2O (R03220, EC 1.3.3.3). Catalysed by coproporphyrinogen III oxidase: hemF (RPSI07_1231). Alternatively: Coproporphyrinogen III + 2 S-Adenosyl-L-methionine <=> Protoporphyrinogen IX + 2 CO2 + 2 L-Methionine + 2 5'-Deoxyadenosine (R06895, EC 1.3.98.3). Catalysed by oxygen-independent coproporphyrinogen III oxidase: hemN (RPSI07_0162).
9. Protoporphyrinogen IX => Protoporphyrin. Protoporphyrinogen IX + 3 Acceptor <=> Protoporphyrin + 3 Reduced acceptor (R12605, EC 1.3.99.-). Catalysed by protoporphyrinogen IX oxidase: RPSI07_0770.
10. Protoporphyrin => Heme. Protoporphyrin + Fe2+ <=> Heme + 2 H+ (R00310, EC 4.98.1.1). Catalysed by protoporphyrin/coproporphyrin ferrochelatase: hemH (RPSI07_0874).

[Cobalamin biosynthesis, cobyrinate a,c-diamide => cobalamin (module M00122, complete in this genome)]
1. Cob(II)yrinate a,c diamide => Adenosyl cobyrinate a,c diamide. 2 ATP + 2 Cob(II)yrinate a,c diamide + [Reduced NADPH---hemoprotein reductase] <=> 2 Triphosphate + 2 Adenosyl cobyrinate a,c diamide + [Oxidized NADPH---hemoprotein reductase] (R12184, EC 2.5.1.17). Catalysed by cob(I)alamin adenosyltransferase: RPSI07_0852; cob(I)alamin adenosyltransferase: cobO (RPSI07_mp0500).
2. Adenosyl cobyrinate a,c diamide => Adenosyl cobyrinate hexaamide. Adenosyl cobyrinate a,c diamide + 4 L-Glutamine + 4 ATP + 4 H2O <=> Adenosyl cobyrinate hexaamide + 4 L-Glutamate + 4 Orthophosphate + 4 ADP (R05225, EC 6.3.5.10). Catalysed by adenosylcobyric acid synthase: cobQ (RPSI07_1079).
3. Adenosyl cobyrinate hexaamide => Adenosyl cobinamide. ATP + Adenosyl cobyrinate hexaamide + (R)-1-Aminopropan-2-ol <=> ADP + Orthophosphate + Adenosyl cobinamide (R07302, EC 6.3.1.10). Catalysed by cobalamin biosynthesis protein CobC: cobC (RPSI07_1076); adenosylcobinamide-phosphate synthase: cobD (RPSI07_1077), cobD (RPSI07_2445).
4. Adenosyl cobinamide => Adenosyl cobinamide phosphate. Adenosyl cobinamide + ATP <=> Adenosyl cobinamide phosphate + ADP (R05221, EC 2.7.1.156). Catalysed by adenosylcobinamide kinase / adenosylcobinamide-phosphate guanylyltransferase: cobU (RPSI07_1078). Alternatively: Adenosyl cobinamide + GTP <=> Adenosyl cobinamide phosphate + GDP (R06558, EC 2.7.1.156). Catalysed by adenosylcobinamide kinase / adenosylcobinamide-phosphate guanylyltransferase: cobU.
  Alternative to steps 3-4: Adenosyl cobyrinate hexaamide => Adenosyl cobinamide phosphate. Adenosyl cobyrinate hexaamide + D-1-Aminopropan-2-ol O-phosphate + ATP <=> Adenosyl cobinamide phosphate + ADP + Orthophosphate (R06529, EC 6.3.1.10). Catalysed by cobalamin biosynthesis protein CobC: cobC; adenosylcobinamide-phosphate synthase: cobD.
5. Adenosyl cobinamide phosphate => Adenosine-GDP-cobinamide. Adenosyl cobinamide phosphate + GTP <=> Adenosine-GDP-cobinamide + Diphosphate (R05222, EC 2.7.7.62). Catalysed by adenosylcobinamide kinase / adenosylcobinamide-phosphate guanylyltransferase: cobU.
6. New starting compound: Dimethylbenzimidazole => N1-(5-Phospho-alpha-D-ribosyl)-5,6-dimethylbenzimidazole. Nicotinate D-ribonucleotide + Dimethylbenzimidazole <=> Nicotinate + N1-(5-Phospho-alpha-D-ribosyl)-5,6-dimethylbenzimidazole + H+ (R04148, EC 2.4.2.21). Catalysed by nicotinate-nucleotide--dimethylbenzimidazole phosphoribosyltransferase: cobT (RPSI07_1072).
7. N1-(5-Phospho-alpha-D-ribosyl)-5,6-dimethylbenzimidazole => alpha-Ribazole. N1-(5-Phospho-alpha-D-ribosyl)-5,6-dimethylbenzimidazole + H2O <=> alpha-Ribazole + Orthophosphate (R04594, EC 3.1.3.73). Catalysed by alpha-ribazole phosphatase: RPSI07_1074.
8. Adenosine-GDP-cobinamide + alpha-Ribazole => Cobamide coenzyme. Cobamide coenzyme + GMP <=> Adenosine-GDP-cobinamide + alpha-Ribazole (R05223, EC 2.7.8.26). Catalysed by adenosylcobinamide-GDP ribazoletransferase: cobS (RPSI07_1073).

[Cobalamin biosynthesis, anaerobic, uroporphyrinogen III => sirohydrochlorin => cobyrinate a,c-diamide (module M00924, partly present)]
1. Uroporphyrinogen III => Precorrin 2. 2 S-Adenosyl-L-methionine + Uroporphyrinogen III <=> 2 S-Adenosyl-L-homocysteine + Precorrin 2 (R03194, EC 2.1.1.107). Catalysed by uroporphyrin-III C-methyltransferase: cysG (RPSI07_1054); uroporphyrinogen III methyltransferase / synthase: RPSI07_1116.
2. Precorrin 2 => Sirohydrochlorin. Reaction R03947. No gene is listed for this step.
3. Sirohydrochlorin => Cobalt-sirohydrochlorin. Sirohydrochlorin + Cobalt ion <=> Cobalt-sirohydrochlorin + 2 H+ (R05807, EC 4.99.1.3). Catalysed by sirohydrochlorin cobaltochelatase: cbiX (RPSI07_1056).
4. Cobalt-sirohydrochlorin => Cobalt-factor III. Cobalt-sirohydrochlorin + S-Adenosyl-L-methionine <=> Cobalt-factor III + S-Adenosyl-L-homocysteine (R05808, EC 2.1.1.151). Catalysed by precorrin-2/cobalt-factor-2 C20-methyltransferase: RPSI07_mp0505.
5. Cobalt-factor III => Cobalt-precorrin 4. Reaction R11580. No gene is listed for this step.
6. Cobalt-precorrin 4 => Cobalt-precorrin 5A. Cobalt-precorrin 4 + S-Adenosyl-L-methionine <=> Cobalt-precorrin 5A + S-Adenosyl-L-homocysteine (R05810, EC 2.1.1.271). Catalysed by precorrin-4/cobalt-precorrin-4 C11-methyltransferase: cobM (RPSI07_mp0504).
7. Cobalt-precorrin 5A => Cobalt-precorrin 5B. Cobalt-precorrin 5A + H2O <=> Cobalt-precorrin 5B + Acetaldehyde (R07772, EC 3.7.1.12). Catalysed by cobalt-precorrin 5A hydrolase: cbiG (RPSI07_mp0503).
8. Cobalt-precorrin 5B => Cobalt-precorrin 6. Cobalt-precorrin 5B + S-Adenosyl-L-methionine <=> Cobalt-precorrin 6 + S-Adenosyl-L-homocysteine (R07773, EC 2.1.1.195). Catalysed by cobalt-precorrin-5B (C1)-methyltransferase: RPSI07_mp0506.
9. Cobalt-precorrin 6 => Cobalt-dihydro-precorrin 6. Reaction R05812. No gene is listed for this step.
10. Cobalt-dihydro-precorrin 6 => Cobalt-precorrin 7. Reaction R07774. No gene is listed for this step.
11. Cobalt-precorrin 7 => Cobalt-precorrin 8. Cobalt-precorrin 7 + S-Adenosyl-L-methionine <=> Cobalt-precorrin 8 + S-Adenosyl-L-homocysteine (R07775, EC 2.1.1.289). Catalysed by cobalt-precorrin-7 (C5)-methyltransferase: RPSI07_mp0508.
12. Cobalt-precorrin 8 <=> Cobyrinate (R05814, EC 5.4.99.60). Catalysed by precorrin-8X/cobalt-precorrin-8 methylmutase: RPSI07_mp0507.
13. Cobyrinate => Cob(II)yrinate a,c diamide. Cobyrinate + 2 L-Glutamine + 2 ATP + 2 H2O <=> Cob(II)yrinate a,c diamide + 2 L-Glutamate + 2 ADP + 2 Orthophosphate (R05815, EC 6.3.5.11). Catalysed by cobyrinic acid a,c-diamide synthase: cobB (RPSI07_mp0499).

[Further reactions]
  Precorrin 2 => Precorrin 3A. S-Adenosyl-L-methionine + Precorrin 2 <=> S-Adenosyl-L-homocysteine + Precorrin 3A + H+ (R03948, EC 2.1.1.130). Catalysed by precorrin-2/cobalt-factor-2 C20-methyltransferase: RPSI07_mp0505.
  Precorrin 4 => Precorrin 5. S-Adenosyl-L-methionine + Precorrin 4 <=> S-Adenosyl-L-homocysteine + Precorrin 5 (R05181, EC 2.1.1.133). Catalysed by precorrin-4/cobalt-precorrin-4 C11-methyltransferase: cobM.
  Precorrin 8X <=> Hydrogenobyrinate (R05177, EC 5.4.99.61). Catalysed by precorrin-8X/cobalt-precorrin-8 methylmutase: RPSI07_mp0507.
  Hydrogenobyrinate => Hydrogenobyrinate a,c diamide. Hydrogenobyrinate + 2 L-Glutamine + 2 ATP + 2 H2O <=> Hydrogenobyrinate a,c diamide + 2 Orthophosphate + 2 L-Glutamate + 2 ADP (R05224, EC 6.3.5.9). Catalysed by cobyrinic acid a,c-diamide synthase: cobB.
  Hydrogenobyrinate a,c diamide => Cob(II)yrinate a,c diamide. Hydrogenobyrinate a,c diamide + Cobalt ion + ATP + H2O <=> Cob(II)yrinate a,c diamide + Orthophosphate + ADP + H+ (R05227, EC 6.6.1.2). Catalysed by cobaltochelatase CobN: RPSI07_mp0510.
  Coproporphyrin III => Fe-coproporphyrin III. Fe-coproporphyrin III + 2 H+ <=> Coproporphyrin III + Fe2+ (R11329, EC 4.99.1.9). Catalysed by protoporphyrin/coproporphyrin ferrochelatase: hemH.
  Cob(I)yrinate a,c diamide => Adenosyl cobyrinate a,c diamide. Cob(I)yrinate a,c diamide + ATP <=> Adenosyl cobyrinate a,c diamide + Triphosphate (R05220, EC 2.5.1.17). Catalysed by cob(I)alamin adenosyltransferase: RPSI07_0852; cob(I)alamin adenosyltransferase: cobO.
  Uroporphyrinogen I => Coproporphyrinogen I. Uroporphyrinogen I <=> Coproporphyrinogen I + 4 CO2 (R04972, EC 4.1.1.37). Catalysed by uroporphyrinogen decarboxylase: hemE.
  Protoporphyrin => Magnesium protoporphyrin. ATP + Protoporphyrin + Magnesium cation + H2O <=> ADP + Orthophosphate + Magnesium protoporphyrin + 2 H+ (R03877, EC 6.6.1.1). Catalysed by magnesium chelatase subunit D: RPSI07_mp0509.
  Fe2+ => Fe3+. Oxygen + 4 Fe2+ + 4 H+ <=> 4 Fe3+ + 2 H2O (R00078, EC 1.16.3.1). Catalysed by bacterioferritin: bfr (RPSI07_3059).
  Heme => Heme O. Heme + H2O + trans,trans-Farnesyl diphosphate <=> Heme O + Diphosphate (R07411, EC 2.5.1.141). Catalysed by heme o synthase: ctaB (RPSI07_3037).
  Heme O => Heme A. Heme O + H2O + 2 Acceptor <=> Heme A + 2 Reduced acceptor (R07412, EC 1.17.99.9). Catalysed by heme a synthase: ctaA (RPSI07_3038).
  Cob(I)alamin => Cobamide coenzyme. ATP + Cob(I)alamin <=> Triphosphate + Cobamide coenzyme (R01492, EC 2.5.1.17). Catalysed by cob(I)alamin adenosyltransferase: RPSI07_0852; cob(I)alamin adenosyltransferase: cobO.
  Cobinamide => Adenosyl cobinamide. ATP + Cobinamide <=> Triphosphate + Adenosyl cobinamide (R07268, EC 2.5.1.17). Catalysed by cob(I)alamin adenosyltransferase: RPSI07_0852; cob(I)alamin adenosyltransferase: cobO.

[Modules complete in this genome]
  Heme biosynthesis, plants and bacteria, glutamate => heme (M00121)
  Cobalamin biosynthesis, cobyrinate a,c-diamide => cobalamin (M00122)
